L-isoleucine biosynthesis in Nocardia mexicana

Class: Amino-acid biosynthesis. Proteins placed by automatic annotation (unreviewed entries).

Sub-pathway: 2-oxobutanoate from L-threonine
Step 1 of 1: threonine ammonia-lyase (EC 4.3.1.19). Genes: DFR68_106226 (A0A370H179)
  L-threonine = 2-oxobutanoate + NH4(+) [RHEA:22108]

Sub-pathway: L-isoleucine from 2-oxobutanoate
Step 1 of 4: acetolactate synthase (EC 2.2.1.6). Genes: DFR68_110227 (A0A370GTJ7), DFR68_107312 (A0A370GZS3), DFR68_107311 (A0A370H104), DFR68_107254 (A0A370H518), DFR68_103826 (A0A370HAH1), DFR68_102755 (A0A370HCG1), DFR68_101940 (A0A370HFZ0)
  2 pyruvate + H(+) = (2S)-2-acetolactate + CO2 [RHEA:25249]
Step 2 of 4: ketol-acid reductoisomerase (NADP(+)) (EC 1.1.1.86); ketol-acid reductoisomerase [NAD(P)(+)] (EC 1.1.1.383). Genes: ilvC (DFR68_107310, A0A370H0B3)
  (2R)-2,3-dihydroxy-3-methylbutanoate + NADP(+) = (2S)-2-acetolactate + NADPH + H(+) [RHEA:22068]
  (2R,3R)-2,3-dihydroxy-3-methylpentanoate + NADP(+) = (S)-2-ethyl-2-hydroxy-3-oxobutanoate + NADPH + H(+) [RHEA:13493]
Step 3 of 4: dihydroxy-acid dehydratase (EC 4.2.1.9). Genes: ilvD (DFR68_107320, A0A370H0C2), ilvD (DFR68_104186, A0A370H5N7)
  (2R,3R)-2,3-dihydroxy-3-methylpentanoate = (S)-3-methyl-2-oxopentanoate + H2O [RHEA:27694]
  (2R)-2,3-dihydroxy-3-methylbutanoate = 3-methyl-2-oxobutanoate + H2O [RHEA:24809]
Step 4 of 4: branched-chain-amino-acid transaminase (EC 2.6.1.42). Genes: DFR68_106454 (A0A370H1Y0)
  L-valine + 2-oxoglutarate = 3-methyl-2-oxobutanoate + L-glutamate [RHEA:24813]
  L-isoleucine + 2-oxoglutarate = (S)-3-methyl-2-oxopentanoate + L-glutamate [RHEA:24801]
  L-leucine + 2-oxoglutarate = 4-methyl-2-oxopentanoate + L-glutamate [RHEA:18321]
